Pathway: Biotin metabolism - Sporomusa carbonis
KEGG pathway scao00780
Organism: Sporomusa carbonis (Prokaryotes > Bacteria > other Bacillota > Sporomusa)
Genes are placed on KEGG's reference pathway by orthology. The organism may not use every step.
Class: Metabolism > Metabolism of cofactors and vitamins

Biotin (vitamin H or vitamin B7) is the essential cofactor of biotin-dependent carboxylases, such as pyruvate carboxylase and acetyl-CoA carboxylase. Mammals cannot synthesize biotin, while in bacteria, fungi, and plants it is synthesized from pimelate thioester through different pathways. In E. coli and many organisms, pimelate thioester is derived from malonyl-ACP. The pathway starts with the methylation to malonyl-ACP methyl ester, followed by the fatty acid chain elongation cycle to form pimeloyl-ACP methyl ester, which is then demethylated to form pimeloyl-ACP. Pimeloyl-ACP is converted to biotin through the final four steps in the biotin bicyclic ring assembly, which are conserved among biotin-producing organisms. In B. subtilis, biotin is derived from pimeloyl-ACP formed by oxidative cleavage of long-chain acyl-ACPs. Some bacteria synthesize biotin from pimeloyl-CoA derived from pimelate. Biotin is covalently attached to biotin-dependent carboxylase by biotin protein ligase, also known as holocarboxylase synthase in mammals, to form an active holocarboxylase. After degradation of the biotinylated carboxylase into biocytin, it is further degraded by biotinidase to release free biotin, which is recycled in holocarboxylase synthesis. Biotin is catabolized by beta-oxidation of the valeric acid side chain or oxidation of sulfur in the heterocyclic ring.

Biotin biosynthesis, pimeloyl-ACP/CoA => biotin (module M00123, complete in this genome):
1) Pimeloyl-[acyl-carrier protein] => 8-Amino-7-oxononanoate. Pimeloyl-[acyl-carrier protein] + L-Alanine <=> 8-Amino-7-oxononanoate + Acyl-carrier protein + CO2 (R10124, EC 2.3.1.47). Catalysed by 8-amino-7-oxononanoate synthase: bioF (SCACP_11880).
2) New starting compound: Pimeloyl-CoA => 8-Amino-7-oxononanoate. Pimeloyl-CoA + L-Alanine <=> 8-Amino-7-oxononanoate + CoA + CO2 (R03210, EC 2.3.1.47). Catalysed by 8-amino-7-oxononanoate synthase: bioF.
3) 8-Amino-7-oxononanoate => 7,8-Diaminononanoate. S-Adenosyl-L-methionine + 8-Amino-7-oxononanoate <=> S-Adenosyl-4-methylthio-2-oxobutanoate + 7,8-Diaminononanoate (R03231, EC 2.6.1.62). Catalysed by adenosylmethionine---8-amino-7-oxononanoate aminotransferase: bioK (SCACP_11900).
4) 7,8-Diaminononanoate => Dethiobiotin. ATP + 7,8-Diaminononanoate + CO2 <=> ADP + Orthophosphate + Dethiobiotin (R03182, EC 6.3.3.3). Catalysed by dethiobiotin synthetase: bioD1 (SCACP_11890).
5) Dethiobiotin => Biotin. Dethiobiotin + Sulfur donor + 2 S-Adenosyl-L-methionine + 2 e- + 2 H+ <=> Biotin + 2 L-Methionine + 2 5'-Deoxyadenosine (R01078, EC 2.8.1.6). Catalysed by biotin synthase: SCACP_07310, bioB_1 (SCACP_11400), bioB_2 (SCACP_11410).

Pimeloyl-ACP biosynthesis, BioC-BioH pathway, malonyl-ACP => pimeloyl-ACP (module M00572, partly present):
1) Malonyl-[acyl-carrier protein] => Malonyl-[acp] methyl ester. Reaction R09543. No gene is listed for this step.
2) Malonyl-[acp] methyl ester => 3-Ketoglutaryl-[acp] methyl ester. Malonyl-[acp] methyl ester + Malonyl-[acyl-carrier protein] <=> 3-Ketoglutaryl-[acp] methyl ester + CO2 + Acyl-carrier protein (R10115, EC 2.3.1.179). Catalysed by 3-oxoacyl-[acyl-carrier-protein] synthase II: fabF (SCACP_15640).
3) 3-Ketoglutaryl-[acp] methyl ester => 3-Hydroxyglutaryl-[acp] methyl ester. 3-Ketoglutaryl-[acp] methyl ester + NADPH + H+ <=> 3-Hydroxyglutaryl-[acp] methyl ester + NADP+ (R10116, EC 1.1.1.100). Catalysed by 3-oxoacyl-[acyl-carrier protein] reductase: fabG_1 (SCACP_00280), fabG_2 (SCACP_00470), fabG_3 (SCACP_00660), fabG_4 (SCACP_15610).
4) 3-Hydroxyglutaryl-[acp] methyl ester => Enoylglutaryl-[acp] methyl ester. 3-Hydroxyglutaryl-[acp] methyl ester <=> Enoylglutaryl-[acp] methyl ester + H2O (R10117, EC 4.2.1.59). Catalysed by 3-hydroxyacyl-[acyl-carrier-protein] dehydratase: fabZ (SCACP_32520).
5) Enoylglutaryl-[acp] methyl ester => Glutaryl-[acp] methyl ester. Reaction R10118. No gene is listed for this step.
6) Glutaryl-[acp] methyl ester => 3-Ketopimeloyl-[acp] methyl ester. Glutaryl-[acp] methyl ester + Malonyl-[acyl-carrier protein] <=> 3-Ketopimeloyl-[acp] methyl ester + CO2 + Acyl-carrier protein (R10119, EC 2.3.1.179). Catalysed by 3-oxoacyl-[acyl-carrier-protein] synthase II: fabF.
7) 3-Ketopimeloyl-[acp] methyl ester => 3-Hydroxypimeloyl-[acp] methyl ester. 3-Ketopimeloyl-[acp] methyl ester + NADPH + H+ <=> 3-Hydroxypimeloyl-[acp] methyl ester + NADP+ (R10120, EC 1.1.1.100). Catalysed by 3-oxoacyl-[acyl-carrier protein] reductase: fabG_1, fabG_2, fabG_3, fabG_4.
8) 3-Hydroxypimeloyl-[acp] methyl ester => Enoylpimeloyl-[acp] methyl ester. 3-Hydroxypimeloyl-[acp] methyl ester <=> Enoylpimeloyl-[acp] methyl ester + H2O (R10121, EC 4.2.1.59). Catalysed by 3-hydroxyacyl-[acyl-carrier-protein] dehydratase: fabZ.
9) Enoylpimeloyl-[acp] methyl ester => Pimeloyl-[acyl-carrier protein] methyl ester. Reaction R10122. No gene is listed for this step.
10) Pimeloyl-[acyl-carrier protein] methyl ester => Pimeloyl-[acyl-carrier protein]. Reaction R09725. No gene is listed for this step.

Further reactions:
  Pimelate => Pimeloyl-CoA. ATP + Pimelate + CoA <=> AMP + Diphosphate + Pimeloyl-CoA (R03209, EC 6.2.1.14). Catalysed by 6-carboxyhexanoate--CoA ligase: bioW (SCACP_11870).
  8-Amino-7-(carboxyamino)nonanoate => Dethiobiotin. 8-Amino-7-(carboxyamino)nonanoate + ATP <=> Dethiobiotin + ADP + Orthophosphate (R12934, EC 6.3.3.3). Catalysed by dethiobiotin synthetase: bioD1.
  Biotin => Biotinyl-5'-AMP. ATP + Biotin <=> Diphosphate + Biotinyl-5'-AMP (R01074, EC 6.3.4.15). Catalysed by BirA family transcriptional regulator, biotin operon repressor / biotin---[acetyl-CoA-carboxylase] ligase: birA (SCACP_03560).
  Biotinyl-5'-AMP => Holo-[carboxylase]. Biotinyl-5'-AMP + Apo-[carboxylase] <=> AMP + Holo-[carboxylase] (R05145, EC 6.3.4.15). Catalysed by BirA family transcriptional regulator, biotin operon repressor / biotin---[acetyl-CoA-carboxylase] ligase: birA.

Modules complete in this genome:
  Biotin biosynthesis, pimeloyl-ACP/CoA => biotin (M00123)
  Biotin biosynthesis, BioW pathway, pimelate => pimeloyl-CoA => biotin (M00577)
